ENSRNOG00000066253
Organism: Rattus norvegicus (translated from human by orthology)
Identifier: A0A8I5ZPV0

Regulation collected from pathway and interaction resources:
- Atpaf2 acts on ENSRNOG00000066253 [ACSN, SPIKE; PMID 11410595, 14701807, 14757859, 18953340]
- Signalling regulators without a cited paper, each activates ENSRNOG00000066253: Esr1, Foxa1 [Wang]
- Binding partners, no direction known: A0A8I5ZWF8 [HINT, IntAct; PMID 33961781, 37244256, 30021884]; Atp5f1a [HINT, IntAct; PMID 27499296, 33961781, 37244256, 30021884]